# Thiamine metabolism - Pukyongiella litopenaei
KEGG pathway thas00730
Organism: Pukyongiella litopenaei (Prokaryotes > Bacteria > Alphaproteobacteria > Pukyongiella)
Genes are placed on KEGG's reference pathway by orthology. The organism may not use every step.
Class: Metabolism > Metabolism of cofactors and vitamins

## Thiamine biosynthesis, prokaryotes, AIR (+ DXP/glycine) => TMP/TPP (module M00895, partly present)
Step 1: Sulfur-carrier protein => Adenylyl-[sulfur-carrier protein]. Reaction R07459. No gene is listed for this step.
Step 2: Adenylyl-[sulfur-carrier protein] => Thiocarboxy-[sulfur-carrier protein]. Reaction R07461. No gene is listed for this step.
Step 3: New starting compound: Glycine => Iminoglycine. Glycine + Oxygen <=> Iminoglycine + Hydrogen peroxide (R07463, EC 1.4.3.19). Catalysed by glycine oxidase: C6Y53_14120, C6Y53_15100.
Step 4: 1-Deoxy-D-xylulose 5-phosphate + Iminoglycine + Thiocarboxy-[sulfur-carrier protein] => 2-[(2R,5Z)-2-Carboxy-4-methylthiazol-5(2H)-ylidene]ethyl phosphate. 1-Deoxy-D-xylulose 5-phosphate + Iminoglycine + Thiocarboxy-[sulfur-carrier protein] <=> 2-[(2R,5Z)-2-Carboxy-4-methylthiazol-5(2H)-ylidene]ethyl phosphate + Sulfur-carrier protein + 2 H2O (R10247, EC 2.8.1.10). Catalysed by thiazole synthase: C6Y53_14110.
Step 5: 2-[(2R,5Z)-2-Carboxy-4-methylthiazol-5(2H)-ylidene]ethyl phosphate => 2-(2-Carboxy-4-methylthiazol-5-yl)ethyl phosphate. Reaction R09977. No gene is listed for this step.
Step 6: New starting compound: Aminoimidazole ribotide => 4-Amino-2-methyl-5-(phosphooxymethyl)pyrimidine. Aminoimidazole ribotide + S-Adenosyl-L-methionine <=> 4-Amino-2-methyl-5-(phosphooxymethyl)pyrimidine + 5'-Deoxyadenosine + L-Methionine + Formate + CO (R03472, EC 4.1.99.17). Catalysed by phosphomethylpyrimidine synthase: thiC (C6Y53_14125).
Step 7: 4-Amino-2-methyl-5-(phosphooxymethyl)pyrimidine => 4-Amino-5-hydroxymethyl-2-methylpyrimidine diphosphate. ATP + 4-Amino-2-methyl-5-(phosphooxymethyl)pyrimidine <=> ADP + 4-Amino-5-hydroxymethyl-2-methylpyrimidine diphosphate (R04509, EC 2.7.4.7). Catalysed by hydroxymethylpyrimidine/phosphomethylpyrimidine kinase: C6Y53_14095.
Step 8: 4-Amino-5-hydroxymethyl-2-methylpyrimidine diphosphate + 2-(2-Carboxy-4-methylthiazol-5-yl)ethyl phosphate => Thiamin monophosphate. 4-Amino-5-hydroxymethyl-2-methylpyrimidine diphosphate + 2-(2-Carboxy-4-methylthiazol-5-yl)ethyl phosphate <=> Thiamin monophosphate + Diphosphate + CO2 (R10712, EC 2.5.1.3). Catalysed by thiamine-phosphate pyrophosphorylase: C6Y53_01240, C6Y53_14105.
Step 9: Thiamin monophosphate => Thiamin diphosphate. Reaction R00617. No gene is listed for this step.

## Thiamine salvage pathway, HMP/HET => TMP (module M00899, partly present)
Step 1: 5-(2-Hydroxyethyl)-4-methylthiazole => 4-Methyl-5-(2-phosphooxyethyl)thiazole. Reaction R04448. No gene is listed for this step.
Step 2: New starting compound: 4-Amino-5-hydroxymethyl-2-methylpyrimidine => 4-Amino-2-methyl-5-(phosphooxymethyl)pyrimidine. ATP + 4-Amino-5-hydroxymethyl-2-methylpyrimidine <=> ADP + 4-Amino-2-methyl-5-(phosphooxymethyl)pyrimidine (R03471, EC 2.7.1.49). Catalysed by hydroxymethylpyrimidine/phosphomethylpyrimidine kinase: C6Y53_14095.
Step 3: 4-Amino-2-methyl-5-(phosphooxymethyl)pyrimidine => 4-Amino-5-hydroxymethyl-2-methylpyrimidine diphosphate. Reaction R04509 (C6Y53_14095), as in step 7 of module M00895.
Step 4: 4-Amino-5-hydroxymethyl-2-methylpyrimidine diphosphate + 4-Methyl-5-(2-phosphooxyethyl)thiazole => Thiamin monophosphate. 4-Amino-5-hydroxymethyl-2-methylpyrimidine diphosphate + 4-Methyl-5-(2-phosphooxyethyl)thiazole <=> Diphosphate + Thiamin monophosphate (R03223, EC 2.5.1.3). Catalysed by thiamine-phosphate pyrophosphorylase: C6Y53_01240, C6Y53_14105.

## Further reactions
Thiamin monophosphate => Thiamine. Thiamin monophosphate + H2O <=> Thiamine + Orthophosphate (R02135, EC 3.1.3.100). Catalysed by ribosome biogenesis GTPase / thiamine phosphate phosphatase: rsgA (C6Y53_02850).
Thiamine => Thiamin diphosphate. ATP + Thiamine <=> AMP + Thiamin diphosphate (R00619, EC 2.7.6.2). Catalysed by thiamine pyrophosphokinase: C6Y53_04120.
Thiamin diphosphate => Thiamin monophosphate. Thiamin diphosphate + H2O <=> Thiamin monophosphate + Orthophosphate (R00615, EC 3.6.1.-). Catalysed by ribosome biogenesis GTPase / thiamine phosphate phosphatase: rsgA.
Thiamin diphosphate => Thiamin triphosphate. Thiamin diphosphate + ADP <=> Thiamin triphosphate + AMP (R11319, EC 2.7.4.3). Catalysed by adenylate kinase: C6Y53_10455, C6Y53_16500.
D-Glyceraldehyde 3-phosphate + Pyruvate => 1-Deoxy-D-xylulose 5-phosphate. Pyruvate + D-Glyceraldehyde 3-phosphate <=> 1-Deoxy-D-xylulose 5-phosphate + CO2 (R05636, EC 2.2.1.7). Catalysed by 1-deoxy-D-xylulose-5-phosphate synthase: dxs (C6Y53_14705).
[Enzyme]-cysteine + L-Cysteine => [Enzyme]-S-sulfanylcysteine. [Enzyme]-cysteine + L-Cysteine <=> [Enzyme]-S-sulfanylcysteine + L-Alanine (R07460, EC 2.8.1.7). Catalysed by cysteine desulfurase: C6Y53_16860.
